L-lysine biosynthesis via DAP pathway in Geotalea uraniireducens Rf4

Class: Amino-acid biosynthesis. Proteins placed by automatic annotation (unreviewed entries).

Sub-pathway: (S)-tetrahydrodipicolinate from L-aspartate
Step 1 of 4: aspartate kinase (EC 2.7.2.4). Genes: Gura_2318 (A5G3X9)
  L-aspartate + ATP = 4-phospho-L-aspartate + ADP [RHEA:23776]
Step 2 of 4: aspartate-semialdehyde dehydrogenase (EC 1.2.1.11). Genes: asd (Gura_1046, A5GAZ8), asd (Gura_1047, A5GAZ9)
  L-aspartate 4-semialdehyde + phosphate + NADP(+) = 4-phospho-L-aspartate + NADPH + H(+) [RHEA:24284]

Sub-pathway: DL-2,6-diaminopimelate from LL-2,6-diaminopimelate
Step 1 of 1: diaminopimelate epimerase (EC 5.1.1.7). Genes: dapF (Gura_3911, A5G8E2)
  (2S,6S)-2,6-diaminopimelate = meso-2,6-diaminopimelate [RHEA:15393]

Sub-pathway: L-lysine from DL-2,6-diaminopimelate
Step 1 of 1: diaminopimelate decarboxylase (EC 4.1.1.20). Genes: lysA (Gura_0233, A5GD88)
  meso-2,6-diaminopimelate + H(+) = L-lysine + CO2 [RHEA:15101]
